Organism: Ignavigranum ruoffiae. Proteins placed by automatic annotation (unreviewed entries).

Sub-pathway: cob(II)yrinate a,c-diamide from sirohydrochlorin (anaerobic route)
Step 6 of 10: cobalt-precorrin-5B (C(1))-methyltransferase (EC 2.1.1.195). Genes: cbiD (SAMN04488558_10412, A0A1H9CEZ6)
  Co-precorrin-5B + S-adenosyl-L-methionine = Co-precorrin-6A + S-adenosyl-L-homocysteine [RHEA:26285]
Step 10 of 10: cobyrinate a,c-diamide synthase (glutamine-hydrolyzing) (EC 6.3.5.11). Genes: cbiA (SAMN04488558_1049, A0A1H9CFI9)
  cob(II)yrinate + 2 L-glutamine + 2 ATP + 2 H2O = cob(II)yrinate a,c diamide + 2 L-glutamate + 2 ADP + 2 phosphate + 2 H(+) [RHEA:26289]

Sub-pathway: adenosylcobalamin from cob(II)yrinate a,c-diamide
Step 2 of 7: corrinoid adenosyltransferase (EC 2.5.1.17). Genes: SAMN04488558_10335 (A0A1H9BLD3)
  2 cob(II)yrinate a,c diamide + reduced [electron-transfer flavoprotein] + 2 ATP = 2 adenosylcob(III)yrinate a,c-diamide + 2 triphosphate + oxidized [electron-transfer flavoprotein] + 3 H(+) [RHEA:11528]
  2 cob(II)alamin + reduced [electron-transfer flavoprotein] + 2 ATP = 2 adenosylcob(III)alamin + 2 triphosphate + oxidized [electron-transfer flavoprotein] + 3 H(+) [RHEA:28671]
Step 2 of 7: corrinoid adenosyltransferase (EC 2.5.1.17). Genes: SAMN04488558_10423 (A0A1H9CFV4), SAMN04488558_11414 (A0A1H9GHX3)
  2 cob(II)alamin + reduced [electron-transfer flavoprotein] + 2 ATP = 2 adenosylcob(III)alamin + 2 triphosphate + oxidized [electron-transfer flavoprotein] + 3 H(+) [RHEA:28671]
  2 cob(II)yrinate a,c diamide + reduced [electron-transfer flavoprotein] + 2 ATP = 2 adenosylcob(III)yrinate a,c-diamide + 2 triphosphate + oxidized [electron-transfer flavoprotein] + 3 H(+) [RHEA:11528]
Step 5 of 7: adenosylcobinamide-phosphate guanylyltransferase (EC 2.7.7.62); adenosylcobinamide kinase (EC 2.7.1.156). Genes: SAMN04488558_10440 (A0A1H9CIG9)
  adenosylcob(III)inamide phosphate + GTP + H(+) = adenosylcob(III)inamide-GDP + diphosphate [RHEA:22712]
  adenosylcob(III)inamide + ATP = adenosylcob(III)inamide phosphate + ADP + H(+) [RHEA:15769]
  adenosylcob(III)inamide + GTP = adenosylcob(III)inamide phosphate + GDP + H(+) [RHEA:15765]
Step 7 of 7: adenosylcobinamide-GDP ribazoletransferase (EC 2.7.8.26). Genes: cobS (SAMN04488558_10438, A0A1H9CHH1)
  alpha-ribazole 5'-phosphate + adenosylcob(III)inamide-GDP = adenosylcob(III)alamin 5'-phosphate + GMP + H(+) [RHEA:23560]
  alpha-ribazole + adenosylcob(III)inamide-GDP = adenosylcob(III)alamin + GMP + H(+) [RHEA:16049]

Not placed at a step:
Other members. Genes: cobD (SAMN04488558_10410, A0A1H9CE95), SAMN04488558_10411 (A0A1H9CEJ7), SAMN04488558_10413 (A0A1H9CEL7), SAMN04488558_10414 (A0A1H9CEQ7), SAMN04488558_10415 (A0A1H9CEY5), SAMN04488558_10417 (A0A1H9CF12), SAMN04488558_10418 (A0A1H9CFM9), SAMN04488558_10421 (A0A1H9CFS7), cobQ (SAMN04488558_10422, A0A1H9CG82), cbiM (SAMN04488558_10429, A0A1H9CI52), cbiN (SAMN04488558_10430, A0A1H9CI92)

Pathway: adenosylcobalamin biosynthesis (cofactor biosynthesis) in Ignavigranum ruoffiae.
